Organism: Zoysia japonica ssp. nagirizaki
Source: MapMan bin assignment (PLAZA 5.0)

Genes assigned to this bin (4):
Zjn_sc00040.1.g03940.1.am.mkhc Zjn_sc00009.1.g07950.1.sm.mk Zjn_sc00012.1.g07050.1.sm.mk Zjn_sc00016.1.g00150.1.sm.mkhc

MapMan bin: External stimuli response > pathogen > defense mechanisms > WRKY33-dependent plant immunity > transcription factor (WRKY33)
Identifier: 26.9.3.3.1
Parent bin: External stimuli response > pathogen > defense mechanisms > WRKY33-dependent plant immunity
